Organism: Spirosoma aureum. Proteins placed by automatic annotation (unreviewed entries).

Other members. Genes: G8759_02410 (A0A6G9AH96)

Pathway: alginate biosynthesis (glycan biosynthesis) in Spirosoma aureum.
